Organism: Bergeriella denitrificans. Proteins placed by automatic annotation (unreviewed entries).

Sub-pathway: 2-hydroxy-3-oxobutyl phosphate from D-ribulose 5-phosphate
Step 1 of 1: 3,4-dihydroxy-2-butanone-4-phosphate synthase (EC 4.1.99.12). Genes: ribB (NCTC10295_00498, A0A378UEK6)
  D-ribulose 5-phosphate = (2S)-2-hydroxy-3-oxobutyl phosphate + formate + H(+) [RHEA:18457]

Sub-pathway: 5-amino-6-(D-ribitylamino)uracil from GTP
Step 1 of 4: GTP cyclohydrolase II (EC 3.5.4.25). Genes: ribA (NCTC10295_00354, A0A378UFT1)
  GTP + 4 H2O = 2,5-diamino-6-hydroxy-4-(5-phosphoribosylamino)-pyrimidine + formate + 2 phosphate + 3 H(+) [RHEA:23704]
Step 2 of 4: diaminohydroxyphosphoribosylaminopyrimidine deaminase (EC 3.5.4.26); 5-amino-6-(5-phosphoribosylamino)uracil reductase (EC 1.1.1.193). Genes: ribD (NCTC10295_00124, A0A378UE08)
  2,5-diamino-6-hydroxy-4-(5-phosphoribosylamino)-pyrimidine + H2O + H(+) = 5-amino-6-(5-phospho-D-ribosylamino)uracil + NH4(+) [RHEA:21868]
  5-amino-6-(5-phospho-D-ribitylamino)uracil + NADP(+) = 5-amino-6-(5-phospho-D-ribosylamino)uracil + NADPH + H(+) [RHEA:17845]

Sub-pathway: riboflavin from 2-hydroxy-3-oxobutyl phosphate and 5-amino-6-(D-ribitylamino)uracil
Step 1 of 2: 6,7-dimethyl-8-ribityllumazine synthase (EC 2.5.1.78). Genes: ribH (NCTC10295_01451, A0A378UH91)
  (2S)-2-hydroxy-3-oxobutyl phosphate + 5-amino-6-(D-ribitylamino)uracil = 6,7-dimethyl-8-(1-D-ribityl)lumazine + phosphate + 2 H2O + H(+) [RHEA:26152]

Pathway: riboflavin biosynthesis (cofactor biosynthesis) in Bergeriella denitrificans.
